UDP-N-acetyl-alpha-D-glucosamine biosynthesis in Bifidobacterium breve DSM 20213 = JCM 1192

Class: Nucleotide-sugar biosynthesis. Proteins placed by automatic annotation (unreviewed entries).

Sub-pathway: UDP-N-acetyl-alpha-D-glucosamine from N-acetyl-alpha-D-glucosamine 1-phosphate
Step 1 of 1: UDP-N-acetylglucosamine diphosphorylase (EC 2.7.7.23); glucosamine-1-phosphate N-acetyltransferase (EC 2.3.1.157). Genes: glmU (BIFBRE_03754, D4BNV0)
  N-acetyl-alpha-D-glucosamine 1-phosphate + UTP + H(+) = UDP-N-acetyl-alpha-D-glucosamine + diphosphate [RHEA:13509]
  alpha-D-glucosamine 1-phosphate + acetyl-CoA = N-acetyl-alpha-D-glucosamine 1-phosphate + CoA + H(+) [RHEA:13725]
